# secondary metabolism > phenylpropanoids > lignin biosynthesis

Organism: Eucalyptus grandis
Source: MapMan bin assignment (MapMan 3, Phytozome 201)

Genes assigned to this bin (1):
- 4-coumaryl alcohol

Identifier: 16.2.1.1004
Parent bin: secondary metabolism > phenylpropanoids > lignin biosynthesis
